A KEGG organism pathway
Organism: Paracidovorax citrulli (Prokaryotes > Bacteria > Betaproteobacteria > Paracidovorax)
The steps and any description are KEGG's general ones. This genome's genes are matched to them by orthology.

[Reaction sequence 1]
1. Oxaloacetate => Phosphoenolpyruvate. GTP + Oxaloacetate <=> GDP + Phosphoenolpyruvate + CO2 (R00431, EC 4.1.1.32). Catalysed by phosphoenolpyruvate carboxykinase (GTP): Aave_0138. Alternatively: ITP + Oxaloacetate <=> IDP + Phosphoenolpyruvate + CO2 (R00726, EC 4.1.1.32). Catalysed by phosphoenolpyruvate carboxykinase (GTP): Aave_0138.
2. Phosphoenolpyruvate <=> 2-Phospho-D-glycerate. 2-Phospho-D-glycerate <=> Phosphoenolpyruvate + H2O (R00658, EC 4.2.1.11). Catalysed by enolase 1/2/3: Aave_1322.
3. 2-Phospho-D-glycerate <=> 3-Phospho-D-glycerate (R01518, EC 5.4.2.11). Catalysed by 2,3-bisphosphoglycerate-dependent phosphoglycerate mutase: Aave_3858; 2,3-bisphosphoglycerate-dependent phosphoglycerate mutase: Aave_4233.
4. 3-Phospho-D-glycerate <=> 3-Phospho-D-glyceroyl phosphate. ATP + 3-Phospho-D-glycerate <=> ADP + 3-Phospho-D-glyceroyl phosphate (R01512, EC 2.7.2.3). Catalysed by phosphoglycerate kinase: Aave_4693.
5. 3-Phospho-D-glyceroyl phosphate <=> D-Glyceraldehyde 3-phosphate. D-Glyceraldehyde 3-phosphate + Orthophosphate + NAD+ <=> 3-Phospho-D-glyceroyl phosphate + NADH + H+ (R01061, EC 1.2.1.12). Catalysed by glyceraldehyde 3-phosphate dehydrogenase (phosphorylating): Aave_4588.
6. D-Glyceraldehyde 3-phosphate <=> Glycerone phosphate (R01015, EC 5.3.1.1). Catalysed by triosephosphate isomerase (TIM): Aave_1261.
7. Glycerone phosphate + D-Glyceraldehyde 3-phosphate <=> D-Fructose 1,6-bisphosphate. D-Fructose 1,6-bisphosphate <=> Glycerone phosphate + D-Glyceraldehyde 3-phosphate (R01068, EC 4.1.2.13). Catalysed by fructose-bisphosphate aldolase, class II: Aave_4576.
8. D-Fructose 1,6-bisphosphate => D-Fructose 6-phosphate. D-Fructose 1,6-bisphosphate + H2O <=> D-Fructose 6-phosphate + Orthophosphate (R00762, EC 3.1.3.11). Catalysed by fructose-1,6-bisphosphatase I: Aave_1843.

[Reaction sequence 2]
1. Pyruvate + Thiamin diphosphate => 2-(alpha-Hydroxyethyl)thiamine diphosphate. Pyruvate + Thiamin diphosphate <=> 2-(alpha-Hydroxyethyl)thiamine diphosphate + CO2 (R00014, EC 1.2.4.1). Catalysed by pyruvate dehydrogenase E1 component: Aave_2462.
2. 2-(alpha-Hydroxyethyl)thiamine diphosphate + Enzyme N6-(lipoyl)lysine <=> [Dihydrolipoyllysine-residue acetyltransferase] S-acetyldihydrolipoyllysine + Thiamin diphosphate (R03270, EC 1.2.4.1). Catalysed by pyruvate dehydrogenase E1 component: Aave_2462.
3. [Dihydrolipoyllysine-residue acetyltransferase] S-acetyldihydrolipoyllysine <=> Acetyl-CoA + Enzyme N6-(dihydrolipoyl)lysine. Acetyl-CoA + Enzyme N6-(dihydrolipoyl)lysine <=> CoA + [Dihydrolipoyllysine-residue acetyltransferase] S-acetyldihydrolipoyllysine (R02569, EC 2.3.1.12). Catalysed by pyruvate dehydrogenase E2 component (dihydrolipoyllysine-residue acetyltransferase): Aave_2463.
- Alternative to steps 1-3: Pyruvate => Acetyl-CoA. Pyruvate + CoA + NAD+ <=> Acetyl-CoA + CO2 + NADH + H+ (R00209, EC 1.2.1.104). Catalysed by pyruvate dehydrogenase E1 component: Aave_2462; dihydrolipoyl dehydrogenase: Aave_2433, Aave_2464, Aave_3246; pyruvate dehydrogenase E2 component (dihydrolipoyllysine-residue acetyltransferase): Aave_2463.
4. Enzyme N6-(dihydrolipoyl)lysine <=> Enzyme N6-(lipoyl)lysine. Enzyme N6-(dihydrolipoyl)lysine + NAD+ <=> Enzyme N6-(lipoyl)lysine + NADH + H+ (R07618, EC 1.8.1.4). Catalysed by dihydrolipoyl dehydrogenase: Aave_2433, Aave_2464, Aave_3246.

[Reaction sequence 3 (genes listed for only part of it)]
1. alpha-D-Glucose => alpha-D-Glucose 6-phosphate. ATP + alpha-D-Glucose <=> ADP + alpha-D-Glucose 6-phosphate (R01786, EC 2.7.1.2). Catalysed by glucokinase: Aave_4213.
2. alpha-D-Glucose 6-phosphate <=> D-Fructose 6-phosphate (R13199, EC 5.3.1.9). Catalysed by glucose-6-phosphate isomerase: Aave_0944.
3. D-Fructose 6-phosphate => D-Fructose 1,6-bisphosphate. Reaction R00756 or R05805. No gene is listed for this step.
4. D-Fructose 1,6-bisphosphate <=> Glycerone phosphate + D-Glyceraldehyde 3-phosphate. Reaction R01068 (Aave_4576), as in step 7 of reaction sequence 1.
5. Glycerone phosphate <=> D-Glyceraldehyde 3-phosphate. Reaction R01015 (Aave_1261), as in step 6 of reaction sequence 1.
6. D-Glyceraldehyde 3-phosphate <=> 3-Phospho-D-glyceroyl phosphate. Reaction R01061 (Aave_4588), as in step 5 of reaction sequence 1.
7. 3-Phospho-D-glyceroyl phosphate <=> 3-Phospho-D-glycerate. Reaction R01512 (Aave_4693), as in step 4 of reaction sequence 1.
8. 3-Phospho-D-glycerate <=> 2-Phospho-D-glycerate. Reaction R01518 (Aave_3858, Aave_4233), as in step 3 of reaction sequence 1.
9. 2-Phospho-D-glycerate <=> Phosphoenolpyruvate. Reaction R00658 (Aave_1322), as in step 2 of reaction sequence 1.
10. Phosphoenolpyruvate => Pyruvate. ATP + Pyruvate <=> ADP + Phosphoenolpyruvate (R00200, EC 2.7.1.40). Catalysed by pyruvate kinase: Aave_4581.

[Further reactions]
- alpha-D-Glucose <=> beta-D-Glucose (R01602, EC 5.1.3.3). Catalysed by aldose 1-epimerase: Aave_2260.
- beta-D-Glucose => beta-D-Glucose 6-phosphate. ATP + beta-D-Glucose <=> ADP + beta-D-Glucose 6-phosphate (R01600, EC 2.7.1.2). Catalysed by glucokinase: Aave_4213.
- alpha-D-Glucose 6-phosphate <=> beta-D-Glucose 6-phosphate (R02739, EC 5.1.3.15, 5.3.1.9). Catalysed by glucose-6-phosphate 1-epimerase: Aave_1046; glucose-6-phosphate isomerase: Aave_0944.
- alpha-D-Glucose 6-phosphate <=> beta-D-Fructose 6-phosphate (R02740, EC 5.3.1.9). Catalysed by glucose-6-phosphate isomerase: Aave_0944.
- Pyruvate <=> Phosphoenolpyruvate. ATP + Pyruvate + H2O <=> AMP + Phosphoenolpyruvate + Orthophosphate (R00199, EC 2.7.9.2). Catalysed by pyruvate, water dikinase: Aave_1382.
- Acetate => Acetyl-CoA. ATP + Acetate + CoA <=> AMP + Diphosphate + Acetyl-CoA (R00235, EC 6.2.1.1). Catalysed by acetyl-CoA synthetase: Aave_1499.
- Acetaldehyde <=> Acetate. Acetaldehyde + NAD+ + H2O <=> Acetate + NADH + H+ (R00710, EC 1.2.1.3). Catalysed by aldehyde dehydrogenase (NAD+): Aave_2664, Aave_2805.
- Acetaldehyde <=> Acetate. Acetaldehyde + NADP+ + H2O <=> Acetate + NADPH + H+ (R00711, EC 1.2.1.-). Catalysed by aldehyde dehydrogenase: Aave_3230.
- Ethanol <=> Acetaldehyde. Ethanol + NAD+ <=> Acetaldehyde + NADH + H+ (R00754, EC 1.1.1.1). Catalysed by S-(hydroxymethyl)glutathione dehydrogenase / alcohol dehydrogenase: Aave_2195; alcohol dehydrogenase, propanol-preferring: Aave_3231.

The pathway described above: Glycolysis / Gluconeogenesis - Paracidovorax citrulli
KEGG pathway aav00010
Class: Metabolism > Carbohydrate metabolism

[Modules complete in this genome]
- Glycolysis, core module involving three-carbon compounds (M00002)
- Gluconeogenesis, oxaloacetate => fructose-6P (M00003)
- Pyruvate oxidation, pyruvate => acetyl-CoA (M00307)
